Organism: Rattus norvegicus (translated from human by orthology)
Evidence: text mining, prediction, high-throughput screens or automatic expansion of pathway diagrams; not curated as such by hand

Text-mined or predicted regulation:
Nkx3-1 induces transcription of [this gene product] [ExTRI; PMID 12914534]
Nr1i3 (Nuclear receptor subfamily 1 group I member 3) induces transcription of [this gene product] [ExTRI; PMID 17904175]
Tbpl1 induces transcription of [this gene product] [ExTRI; PMID 1756720]
Transcription factors without a cited paper, each regulates transcription of [this gene product]: A0A8I5ZMQ8, Egr1, Esr1, Gata2, Gata3, Hnf4a [PAZAR, DoRothEA confidence D]; Adnp, Foxk2, Klf6, Nr1h2, Smad4, Snai2 [ReMap, DoRothEA confidence D]; Grhl2 [ARACNe-GTEx, ReMap, DoRothEA confidence C]; Tfap2c [ARACNe-GTEx, PAZAR, DoRothEA confidence D]

Target: A6J9Q4
Identifier: A6J9Q4